Glyoxylate and dicarboxylate metabolism - Shigella sp. PAMC 28760
KEGG pathway shq00630
Organism: Shigella sp. PAMC 28760 (Prokaryotes > Bacteria > Enterobacteria > Shigella)
Derived from the reference map by orthology, which does not show that the pathway is active here.
Class: Metabolism > Carbohydrate metabolism

Glyoxylate cycle (module M00012, complete in this genome):
1) Acetyl-CoA + Oxaloacetate <=> Citrate. Citrate + CoA <=> Acetyl-CoA + H2O + Oxaloacetate (R00351, EC 2.3.3.1). Catalysed by citrate synthase: gltA (A0259_07300).
2) Citrate <=> cis-Aconitate. Citrate <=> cis-Aconitate + H2O (R01325, EC 4.2.1.3). Catalysed by aconitate hydratase: A0259_10490; aconitate hydratase 2 / 2-methylisocitrate dehydratase: A0259_04425.
3) cis-Aconitate <=> Isocitrate. Isocitrate <=> cis-Aconitate + H2O (R01900, EC 4.2.1.3). Catalysed by aconitate hydratase: A0259_10490; aconitate hydratase 2 / 2-methylisocitrate dehydratase: A0259_04425.
4) Isocitrate => Glyoxylate. Isocitrate <=> Succinate + Glyoxylate (R00479, EC 4.1.3.1). Catalysed by isocitrate/methylisocitrate lyase: A0259_01665.
5) Acetyl-CoA + Glyoxylate <=> (S)-Malate. (S)-Malate + CoA <=> Acetyl-CoA + H2O + Glyoxylate (R00472, EC 2.3.3.9). Catalysed by malate synthase: A0259_01660, A0259_18580.
6) (S)-Malate <=> Oxaloacetate. (S)-Malate + NAD+ <=> Oxaloacetate + NADH + H+ (R00342, EC 1.1.1.37). Catalysed by malate dehydrogenase: A0259_19905.

Further reactions:
  Acetyl-CoA => Acetoacetyl-CoA. 2 Acetyl-CoA <=> CoA + Acetoacetyl-CoA (R00238, EC 2.3.1.9). Catalysed by acetyl-CoA C-acetyltransferase: A0259_14940, A0259_17850.
  (R)-Methylmalonyl-CoA <=> Succinyl-CoA (R00833, EC 5.4.99.2). Catalysed by methylmalonyl-CoA mutase: A0259_18150.
  2-Phosphoglycolate => Glycolate. 2-Phosphoglycolate + H2O <=> Glycolate + Orthophosphate (R01334, EC 3.1.3.18). Catalysed by phosphoglycolate phosphatase: A0259_20680.
  Glycolate + Oxygen <=> Glyoxylate + Hydrogen peroxide (R00475, EC 1.1.3.15). Catalysed by glycolate dehydrogenase FAD-linked subunit: A0259_18600; glycolate dehydrogenase FAD-binding subunit: glcE (A0259_18595); glycolate dehydrogenase iron-sulfur subunit: glcF (A0259_18590).
  Hydrogen peroxide => Oxygen. 2 Hydrogen peroxide <=> Oxygen + 2 H2O (R00009, EC 1.11.1.6). Catalysed by catalase: katE (A0259_12715).
  Glycine => L-Serine. 5,10-Methylenetetrahydrofolate + Glycine + H2O <=> Tetrahydrofolate + L-Serine (R00945, EC 2.1.2.1). Catalysed by glycine hydroxymethyltransferase: A0259_16480.
  Hydroxypyruvate => D-Glycerate. D-Glycerate + NAD+ <=> Hydroxypyruvate + NADH + H+ (R01388, EC 1.1.1.81). Catalysed by glyoxylate/hydroxypyruvate/2-ketogluconate reductase: A0259_21580; glyoxylate/hydroxypyruvate reductase: ghrA (A0259_09290).
  Hydroxypyruvate => D-Glycerate. D-Glycerate + NADP+ <=> Hydroxypyruvate + NADPH + H+ (R01392, EC 1.1.1.79, 1.1.1.81). Catalysed by glyoxylate/hydroxypyruvate/2-ketogluconate reductase: A0259_21580; glyoxylate/hydroxypyruvate reductase: ghrA.
  Glycine => Ammonia. Glycine + Tetrahydrofolate + NAD+ <=> 5,10-Methylenetetrahydrofolate + Ammonia + CO2 + NADH + H+ (R01221, EC 1.4.1.27). Catalysed by glycine cleavage system P protein (glycine dehydrogenase): A0259_18080; dihydrolipoyl dehydrogenase: A0259_04415; glycine cleavage system T protein (aminomethyltransferase): gcvT (A0259_18090); glycine cleavage system H protein: A0259_18085.
  Glyoxylate => 2-Hydroxy-3-oxopropanoate. 2 Glyoxylate <=> 2-Hydroxy-3-oxopropanoate + CO2 (R00013, EC 4.1.1.47). Catalysed by tartronate-semialdehyde synthase: A0259_06205.
  Formate <=> CO2. Formate + NAD+ <=> H+ + CO2 + NADH (R00519, EC 1.17.1.9). Catalysed by formate dehydrogenase major subunit: A0259_01030, A0259_01035; formate dehydrogenase iron-sulfur subunit: A0259_01025; formate dehydrogenase subunit gamma: A0259_01020.
  Oxalyl-CoA => Formyl-CoA. Oxalyl-CoA <=> Formyl-CoA + CO2 (R01908, EC 4.1.1.8). Catalysed by oxalyl-CoA decarboxylase: A0259_15615.
  Glycolaldehyde <=> Glycolate. Glycolaldehyde + NAD+ + H2O <=> Glycolate + NADH + H+ (R01333, EC 1.2.1.21). Catalysed by lactaldehyde dehydrogenase / glycolaldehyde dehydrogenase: A0259_11105.
  Glycolate <=> Glyoxylate. Glycolate + NADP+ <=> Glyoxylate + NADPH + H+ (R00465, EC 1.1.1.79). Catalysed by glyoxylate/hydroxypyruvate/2-ketogluconate reductase: A0259_21580; glyoxylate/hydroxypyruvate reductase: ghrA.
  Glycolate => Glyoxylate. Glycolate + Acceptor <=> Glyoxylate + Reduced acceptor (R00476, EC 1.1.99.14). Catalysed by glycolate dehydrogenase FAD-linked subunit: A0259_18600; glycolate dehydrogenase FAD-binding subunit: glcE; glycolate dehydrogenase iron-sulfur subunit: glcF.
  L-Glutamate => L-Glutamine. ATP + L-Glutamate + Ammonia <=> ADP + Orthophosphate + L-Glutamine (R00253, EC 6.3.1.2). Catalysed by glutamine synthetase: glnA (A0259_00900).
  Hydroxypyruvate <=> 2-Hydroxy-3-oxopropanoate (R01394, EC 5.3.1.22). Catalysed by hydroxypyruvate isomerase: A0259_06210.
  D-Glycerate <=> 2-Hydroxy-3-oxopropanoate. D-Glycerate + NAD+ <=> 2-Hydroxy-3-oxopropanoate + NADH + H+ (R01745, EC 1.1.1.60). Catalysed by 2-hydroxy-3-oxopropionate reductase: A0259_06215, garR (A0259_19360).
  D-Glycerate <=> 2-Hydroxy-3-oxopropanoate. D-Glycerate + NADP+ <=> 2-Hydroxy-3-oxopropanoate + NADPH + H+ (R01747, EC 1.1.1.60). Catalysed by 2-hydroxy-3-oxopropionate reductase: A0259_06215, garR.
  D-Glycerate => 2-Phospho-D-glycerate. D-Glycerate + ATP <=> 2-Phospho-D-glycerate + ADP (R08572, EC 2.7.1.165). Catalysed by glycerate 2-kinase: A0259_06235, A0259_19355.
  Acetate => Acetyl-CoA. ATP + Acetate + CoA <=> AMP + Diphosphate + Acetyl-CoA (R00235, EC 6.2.1.1). Catalysed by acetyl-CoA synthetase: A0259_01960.
  (R,R)-Tartaric acid <=> Oxaloacetate. (R,R)-Tartaric acid <=> Oxaloacetate + H2O (R00339, EC 4.2.1.32). Catalysed by L(+)-tartrate dehydratase alpha subunit: A0259_19050; L(+)-tartrate dehydratase beta subunit: A0259_19055.
  4-Hydroxy-2-oxoglutarate <=> Pyruvate + Glyoxylate (R00470, EC 4.1.3.42). Catalysed by 2-dehydro-3-deoxyphosphogluconate aldolase / (4S)-4-hydroxy-2-oxoglutarate aldolase: A0259_13370.
  N-Formylderivatives => Formate. 10-Formyltetrahydrofolate + H2O <=> Formate + Tetrahydrofolate (R00944, EC 3.5.1.10). Catalysed by formyltetrahydrofolate deformylase: A0259_10245.
  Ethylene glycol <=> Glycolaldehyde. Ethylene glycol + NAD+ <=> Glycolaldehyde + NADH + H+ (R01781, EC 1.1.1.77). Catalysed by lactaldehyde reductase: A0259_17570.
  meso-Tartaric acid <=> 2-Hydroxy-3-oxosuccinate. meso-Tartaric acid + NAD+ <=> 2-Hydroxy-3-oxosuccinate + NADH + H+ (R02545, EC 1.1.1.93). Catalysed by tartrate dehydrogenase/decarboxylase / D-malate dehydrogenase: A0259_13085.
  (R,R)-Tartaric acid <=> 2-Hydroxy-3-oxosuccinate. (R,R)-Tartaric acid + NAD+ <=> 2-Hydroxy-3-oxosuccinate + NADH + H+ (R06180, EC 1.1.1.93). Catalysed by tartrate dehydrogenase/decarboxylase / D-malate dehydrogenase: A0259_13085.

Modules complete in this genome:
  Glyoxylate cycle (M00012)
  Glycine cleavage system (M00621)
